MapMan bin: Secondary metabolism > terpenoids > carotenoid biosynthesis > carotenes > lycopene beta cyclase (LCY-b)
Species: Zoysia japonica ssp. nagirizaki
Database: MapMan bin assignment (PLAZA 5.0)
Identifier: 9.1.6.1.6
Parent bin: Secondary metabolism > terpenoids > carotenoid biosynthesis > carotenes

Genes assigned to this bin (1):
- Zjn_sc00086.1.g02300.1.am.mk
